Prss21
Organism: Rattus norvegicus (translated from human by orthology)
Identifier: M0R778

Regulation collected from pathway and interaction resources:
- Signalling regulators without a cited paper, each inhibits Prss21: Cd96 [Wang]; Pttg1 [KEGG]
- Binding partners, no direction known: A0A8I5ZNQ7 [IntAct, Lit-BM-17; PMID 20211623]